Organism: Alicycliphilus denitrificans K601, genome GCF_000204645.1 (Betaproteobacteria); 15 of 15 orthologous groups of one pathway present.

- AccA, Acetyl-CoA carboxylase alpha subunit (COG0825; EC 6.4.1.2): ALIDE2_RS11515 (WP_013518957.1, 325 aa)
  hydrogencarbonate + acetyl-CoA + ATP = malonyl-CoA + ADP + phosphate + H(+)
- AccB, Biotin carboxyl carrier protein (COG0511): ALIDE2_RS18985 (WP_013520465.1, 152 aa)
- AccC, Biotin carboxylase (COG0439; EC 6.3.4.14): ALIDE2_RS18990 (WP_013520464.1, 449 aa)
  N(6)-biotinyl-L-lysyl-[protein] + hydrogencarbonate + ATP = N(6)-carboxybiotinyl-L-lysyl-[protein] + ADP + phosphate + H(+)
- AccD, Acetyl-CoA carboxylase beta subunit (COG0777; EC 6.4.1.2): ALIDE2_RS06475 (WP_013519953.1, 290 aa)
  hydrogencarbonate + acetyl-CoA + ATP = malonyl-CoA + ADP + phosphate + H(+)
- FabD, Malonyl CoA-acyl carrier protein transacylase (COG0331; EC 2.3.1.39): ALIDE2_RS06295 (WP_013519988.1, 317 aa)
  holo-[ACP] + malonyl-CoA = malonyl-[ACP] + CoA
- FabH, 3-oxoacyl-[acyl-carrier-protein] synthase III (COG0332; EC 2.3.1.41;EC 2.3.1.180): ALIDE2_RS06290 (WP_013519989.1, 326 aa)
  a fatty acyl-[ACP] + malonyl-[ACP] + H(+) = a 3-oxoacyl-[ACP] + holo-[ACP] + CO2; malonyl-[ACP] + acetyl-CoA + H(+) = 3-oxobutanoyl-[ACP] + CO2 + CoA
- FabG, 3-oxoacyl-[acyl-carrier-protein] reductase (COG1028; EC 1.1.1.100): ALIDE2_RS00380 (WP_013517008.1, 268 aa), ALIDE2_RS00385 (WP_013517009.1, 253 aa), ALIDE2_RS00665 (WP_013517066.1, 255 aa), ALIDE2_RS00675 (WP_013517068.1, 268 aa), ALIDE2_RS00715 (WP_013517078.1, 307 aa), ALIDE2_RS00765 (WP_013517087.1, 305 aa), ALIDE2_RS00880 (WP_013517110.1, 286 aa), ALIDE2_RS01550 (WP_013721235.1, 257 aa), ALIDE2_RS02780 (WP_013517491.1, 268 aa), ALIDE2_RS04900 (WP_013520255.1, 234 aa), ALIDE2_RS05720 (WP_013721610.1, 250 aa), ALIDE2_RS05725 (WP_013721611.1, 253 aa), ALIDE2_RS05735 (WP_013721612.1, 269 aa), ALIDE2_RS06300 (WP_013519987.1, 245 aa), ALIDE2_RS07495 (WP_013519762.1, 268 aa), ALIDE2_RS07570 (WP_013721723.1, 249 aa), ALIDE2_RS07755 (WP_013519712.1, 257 aa), ALIDE2_RS08375 (WP_013721816.1, 260 aa), ALIDE2_RS08600 (WP_013721834.1, 248 aa), ALIDE2_RS09190 (WP_013721926.1, 252 aa), ALIDE2_RS10400 (WP_013518728.1, 263 aa), ALIDE2_RS11260 (WP_013518846.1, 302 aa), ALIDE2_RS11835 (WP_013722161.1, 256 aa), ALIDE2_RS12245 (WP_013519091.1, 245 aa), ALIDE2_RS12490 (WP_013722205.1, 253 aa), ALIDE2_RS12795 (WP_013722223.1, 249 aa), ALIDE2_RS14850 (WP_013722462.1, 232 aa), ALIDE2_RS15270 (WP_013722521.1, 277 aa), ALIDE2_RS15310 (WP_013518663.1, 269 aa), ALIDE2_RS15945 (WP_013518465.1, 266 aa), ALIDE2_RS16260 (WP_013518388.1, 252 aa), ALIDE2_RS17940 (WP_013518195.1, 260 aa), ALIDE2_RS18035 (WP_013518176.1, 271 aa), ALIDE2_RS18515 (WP_013722883.1, 276 aa), ALIDE2_RS19485 (WP_013520310.1, 241 aa), ALIDE2_RS20075 (WP_013520492.1, 247 aa), ALIDE2_RS20335 (WP_013520542.1, 255 aa), ALIDE2_RS20690 (WP_013520607.1, 222 aa), ALIDE2_RS21380 (WP_013723107.1, 250 aa), ALIDE2_RS21500 (WP_013723126.1, 257 aa), ALIDE2_RS22400 (WP_013520918.1, 276 aa), ALIDE2_RS22505 (WP_013520939.1, 253 aa)
  a (3R)-hydroxyacyl-[ACP] + NADP(+) = a 3-oxoacyl-[ACP] + NADPH + H(+)
- FabA, 3-hydroxymyristoyl/3-hydroxydecanoyl-[acyl carrier protein] dehydratase (COG0764; EC 4.2.1.59): ALIDE2_RS02915 (WP_013517517.1, 168 aa), ALIDE2_RS17155 (WP_013518350.1, 146 aa)
  a (3R)-hydroxyacyl-[ACP] = a (2E)-enoyl-[ACP] + H2O
- FabI, Enoyl-[acyl-carrier-protein] reductase (COG0623; EC 1.3.1.9): ALIDE2_RS15105 (WP_013722495.1, 266 aa), ALIDE2_RS21880 (WP_041701171.1, 255 aa)
  a 2,3-saturated acyl-[ACP] + NAD(+) = a (2E)-enoyl-[ACP] + NADH + H(+)
- FabB, 3-oxoacyl-[acyl-carrier-protein] synthase (COG0304; EC 2.3.1.41): ALIDE2_RS02910 (WP_013721351.1, 405 aa), ALIDE2_RS06310 (WP_013519986.1, 414 aa)
  a fatty acyl-[ACP] + malonyl-[ACP] + H(+) = a 3-oxoacyl-[ACP] + holo-[ACP] + CO2
- PaaJ, Acetyl-CoA acetyltransferase (COG0183; EC 2.3.1.9): ALIDE2_RS00660 (WP_013517065.1, 392 aa), ALIDE2_RS00695 (WP_013721179.1, 386 aa), ALIDE2_RS00785 (WP_013517091.1, 402 aa), ALIDE2_RS00855 (WP_013517105.1, 402 aa), ALIDE2_RS03175 (WP_013721373.1, 397 aa), ALIDE2_RS05780 (WP_013721617.1, 385 aa), ALIDE2_RS05805 (WP_013520086.1, 376 aa), ALIDE2_RS05815 (WP_013721619.1, 394 aa), ALIDE2_RS07465 (WP_013721709.1, 393 aa), ALIDE2_RS07575 (WP_013721724.1, 401 aa), ALIDE2_RS08365 (WP_013721814.1, 398 aa), ALIDE2_RS09180 (WP_013721924.1, 388 aa), ALIDE2_RS11830 (WP_013519014.1, 394 aa), ALIDE2_RS12240 (WP_013722187.1, 392 aa), ALIDE2_RS14670 (WP_013519456.1, 397 aa), ALIDE2_RS15315 (WP_013518662.1, 395 aa), ALIDE2_RS15955 (WP_085945349.1, 390 aa), ALIDE2_RS16095 (WP_013518428.1, 389 aa), ALIDE2_RS19480 (WP_013520311.1, 400 aa), ALIDE2_RS20400 (WP_013723022.1, 399 aa), ALIDE2_RS20695 (WP_013520608.1, 396 aa), ALIDE2_RS21130 (WP_013520691.1, 395 aa), ALIDE2_RS21495 (WP_013723125.1, 395 aa), ALIDE2_RS22345 (WP_013520907.1, 387 aa), ALIDE2_RS22480 (WP_013723223.1, 383 aa)
  2 acetyl-CoA = acetoacetyl-CoA + CoA
- FadB, 3-hydroxyacyl-CoA dehydrogenase (COG1250; EC 1.1.1.35): ALIDE2_RS02615 (WP_013721321.1, 282 aa), ALIDE2_RS03170 (WP_013721372.1, 800 aa), ALIDE2_RS05770 (WP_013520093.1, 702 aa), ALIDE2_RS15435 (WP_013518637.1, 506 aa), ALIDE2_RS16100 (WP_013518427.1, 699 aa), ALIDE2_RS20405 (WP_013723023.1, 705 aa), ALIDE2_RS21490 (WP_013723124.1, 699 aa)
  a (3S)-3-hydroxyacyl-CoA + NAD(+) = a 3-oxoacyl-CoA + NADH + H(+)
- CaiD, Enoyl-CoA hydratase/carnithine racemase (COG1024; EC 4.2.1.17;EC 4.2.1.149): ALIDE2_RS00070 (WP_013721120.1, 285 aa), ALIDE2_RS00175 (WP_013516953.1, 266 aa), ALIDE2_RS00435 (WP_013721151.1, 262 aa), ALIDE2_RS00775 (WP_013517089.1, 264 aa), ALIDE2_RS00900 (WP_013517114.1, 273 aa), ALIDE2_RS03170 (WP_013721372.1, 800 aa), ALIDE2_RS03185 (WP_013517576.1, 258 aa), ALIDE2_RS05565 (WP_013520134.1, 273 aa), ALIDE2_RS05750 (WP_013721615.1, 269 aa), ALIDE2_RS05770 (WP_013520093.1, 702 aa), ALIDE2_RS05775 (WP_013520092.1, 257 aa), ALIDE2_RS05800 (WP_013520087.1, 258 aa), ALIDE2_RS07385 (WP_013519785.1, 256 aa), ALIDE2_RS07500 (WP_013721712.1, 271 aa), ALIDE2_RS07700 (WP_013519723.1, 269 aa), ALIDE2_RS08130 (WP_013721788.1, 261 aa), ALIDE2_RS08165 (WP_013721794.1, 278 aa), ALIDE2_RS08370 (WP_013721815.1, 258 aa), ALIDE2_RS09205 (WP_013721928.1, 272 aa), ALIDE2_RS09265 (WP_013721939.1, 256 aa), ALIDE2_RS09330 (WP_013721952.1, 272 aa), ALIDE2_RS09335 (WP_013721953.1, 278 aa), ALIDE2_RS10690 (WP_013518784.1, 363 aa), ALIDE2_RS12535 (WP_238530011.1, 251 aa), ALIDE2_RS12740 (WP_013722219.1, 259 aa), ALIDE2_RS15440 (WP_013722535.1, 259 aa), ALIDE2_RS16100 (WP_013518427.1, 699 aa), ALIDE2_RS18005 (WP_013722811.1, 254 aa), ALIDE2_RS19415 (WP_013520324.1, 260 aa), ALIDE2_RS20385 (WP_013520550.1, 268 aa), ALIDE2_RS20405 (WP_013723023.1, 705 aa), ALIDE2_RS20540 (WP_013520579.1, 259 aa), ALIDE2_RS21135 (WP_013520692.1, 259 aa), ALIDE2_RS21490 (WP_013723124.1, 699 aa), ALIDE2_RS22330 (WP_180987899.1, 254 aa)
  (1) a 4-saturated-(3S)-3-hydroxyacyl-CoA = a (3E)-enoyl-CoA + H2O. (2) a (3S)-3-hydroxyacyl-CoA = a (2E)-enoyl-CoA + H2O; (R)-carnitinyl-CoA = crotonobetainyl-CoA + H2O
- CaiA, Acyl-CoA dehydrogenase (COG1960; EC 1.3.99.-): ALIDE2_RS00095 (WP_013516937.1, 387 aa), ALIDE2_RS00155 (WP_013721126.1, 342 aa), ALIDE2_RS00160 (WP_013516950.1, 395 aa), ALIDE2_RS00425 (WP_013721149.1, 385 aa), ALIDE2_RS00430 (WP_013721150.1, 341 aa), ALIDE2_RS00535 (WP_013517040.1, 553 aa), ALIDE2_RS00555 (WP_013721163.1, 387 aa), ALIDE2_RS00650 (WP_013721174.1, 384 aa), ALIDE2_RS00700 (WP_013517075.1, 385 aa), ALIDE2_RS00755 (WP_013517085.1, 388 aa), ALIDE2_RS00860 (WP_013517106.1, 385 aa), ALIDE2_RS00885 (WP_013517111.1, 382 aa), ALIDE2_RS00895 (WP_013721194.1, 387 aa), ALIDE2_RS01125 (WP_013517197.1, 384 aa), ALIDE2_RS01545 (WP_013721234.1, 400 aa), ALIDE2_RS02415 (WP_013721299.1, 416 aa), ALIDE2_RS03160 (WP_013721371.1, 598 aa), ALIDE2_RS05195 (WP_013520196.1, 390 aa), ALIDE2_RS05755 (WP_013520096.1, 388 aa), ALIDE2_RS05760 (WP_013721616.1, 381 aa), ALIDE2_RS05795 (WP_013520088.1, 388 aa), ALIDE2_RS05835 (WP_013721622.1, 371 aa), ALIDE2_RS05840 (WP_013721623.1, 382 aa), ALIDE2_RS06140 (WP_013520019.1, 385 aa), ALIDE2_RS06150 (WP_013721641.1, 549 aa), ALIDE2_RS06195 (WP_013721644.1, 612 aa), ALIDE2_RS07355 (WP_013519791.1, 388 aa), ALIDE2_RS07485 (WP_013519764.1, 380 aa), ALIDE2_RS07560 (WP_013721722.1, 383 aa), ALIDE2_RS07605 (WP_013519741.1, 388 aa), ALIDE2_RS07750 (WP_013519713.1, 408 aa), ALIDE2_RS08335 (WP_013721808.1, 594 aa), ALIDE2_RS08350 (WP_013721811.1, 381 aa), ALIDE2_RS08440 (WP_013519602.1, 385 aa), ALIDE2_RS09155 (WP_013721919.1, 388 aa), ALIDE2_RS09165 (WP_013721921.1, 380 aa), ALIDE2_RS09170 (WP_013721922.1, 385 aa), ALIDE2_RS09210 (WP_013721929.1, 760 aa), ALIDE2_RS09310 (WP_013721948.1, 379 aa), ALIDE2_RS11055 (WP_013518807.1, 568 aa), ALIDE2_RS12260 (WP_013519094.1, 409 aa), ALIDE2_RS12555 (WP_013519152.1, 389 aa), ALIDE2_RS12725 (WP_013519186.1, 596 aa), ALIDE2_RS14275 (WP_013722390.1, 388 aa), ALIDE2_RS15455 (WP_013722537.1, 413 aa), ALIDE2_RS16075 (WP_174764502.1, 621 aa), ALIDE2_RS17340 (WP_013722753.1, 398 aa), ALIDE2_RS18415 (WP_013518062.1, 393 aa), ALIDE2_RS18420 (WP_013722871.1, 371 aa), ALIDE2_RS19140 (WP_013722927.1, 599 aa), ALIDE2_RS19420 (WP_013520323.1, 386 aa), ALIDE2_RS20090 (WP_013722999.1, 399 aa), ALIDE2_RS20345 (WP_013520544.1, 385 aa), ALIDE2_RS20390 (WP_013723020.1, 376 aa), ALIDE2_RS20395 (WP_013723021.1, 398 aa), ALIDE2_RS20685 (WP_013520606.1, 376 aa), ALIDE2_RS20710 (WP_013520611.1, 396 aa), ALIDE2_RS21485 (WP_013723123.1, 597 aa), ALIDE2_RS23165 (WP_013521082.1, 384 aa), ALIDE2_RS23185 (WP_013521086.1, 410 aa), ALIDE2_RS25470 (WP_238530156.1, 86 aa)
- AcpP, Acyl carrier protein (COG0236): ALIDE2_RS03570 (WP_013721426.1, 86 aa)

Pathway or system: Fatty acids biosynthesis.
